Pathway: Folate biosynthesis - Sphingobacterium oryzagri
KEGG pathway sop00790
Organism: Sphingobacterium oryzagri (Prokaryotes > Bacteria > Bacteroidota > Sphingobacterium)
Projected from a reference pathway through KEGG orthologs, so not all of it need apply to this organism.
Only part of this genome's gene assignments is listed here.
Class: Metabolism > Metabolism of cofactors and vitamins

## Reactions
* GTP => Formamidopyrimidine nucleoside triphosphate. GTP + H2O <=> Formamidopyrimidine nucleoside triphosphate (R00428, EC 3.5.4.16). Catalysed by GTP cyclohydrolase IA: folE (PQ465_00085).
* Formamidopyrimidine nucleoside triphosphate => 2,5-Diaminopyrimidine nucleoside triphosphate. Formamidopyrimidine nucleoside triphosphate + H2O <=> 2,5-Diaminopyrimidine nucleoside triphosphate + Formate (R05046, EC 3.5.4.16). Catalysed by GTP cyclohydrolase IA: folE.
* 2,5-Diaminopyrimidine nucleoside triphosphate <=> 2,5-Diamino-6-(5'-triphosphoryl-3',4'-trihydroxy-2'-oxopentyl)-amino-4-oxopyrimidine (R05048, EC 3.5.4.16). Catalysed by GTP cyclohydrolase IA: folE.
* 2,5-Diamino-6-(5'-triphosphoryl-3',4'-trihydroxy-2'-oxopentyl)-amino-4-oxopyrimidine => 7,8-Dihydroneopterin 3'-triphosphate. 7,8-Dihydroneopterin 3'-triphosphate + H2O <=> 2,5-Diamino-6-(5'-triphosphoryl-3',4'-trihydroxy-2'-oxopentyl)-amino-4-oxopyrimidine (R04639, EC 3.5.4.16). Catalysed by GTP cyclohydrolase IA: folE.
* 6-(Hydroxymethyl)-7,8-dihydropterin => 6-Hydroxymethyl-7,8-dihydropterin diphosphate. ATP + 6-(Hydroxymethyl)-7,8-dihydropterin <=> AMP + 6-Hydroxymethyl-7,8-dihydropterin diphosphate (R03503, EC 2.7.6.3). Catalysed by 2-amino-4-hydroxy-6-hydroxymethyldihydropteridine diphosphokinase: folK (PQ465_15640).
* 6-(Hydroxymethyl)-7,8-dihydropterin => Dihydropteroate. 6-(Hydroxymethyl)-7,8-dihydropterin + 4-Aminobenzoate <=> Dihydropteroate + H2O (R03066, EC 2.5.1.15). Catalysed by dihydropteroate synthase: folP (PQ465_17925).
* 6-Hydroxymethyl-7,8-dihydropterin diphosphate => Dihydropteroate. 6-Hydroxymethyl-7,8-dihydropterin diphosphate + 4-Aminobenzoate <=> Diphosphate + Dihydropteroate (R03067, EC 2.5.1.15). Catalysed by dihydropteroate synthase: folP.
* GTP => (8S)-3',8-Cyclo-7,8-dihydroguanosine 5'-triphosphate. GTP + S-Adenosyl-L-methionine + Reduced acceptor <=> (8S)-3',8-Cyclo-7,8-dihydroguanosine 5'-triphosphate + 5'-Deoxyadenosine + L-Methionine + Acceptor (R09394, EC 4.1.99.22). Catalysed by GTP 3',8-cyclase: moaA (PQ465_10985).
